# Lipid metabolism > lipid degradation > fatty acid degradation > alternative beta-oxidation > monofunctionial hydroxyacyl-CoA dehydrogenase

Organism: Chara braunii
Source: MapMan bin assignment (PLAZA 5.0)

Genes assigned to this bin (1):
- CBR_g54445

Identifier: 5.7.3.3.2
Parent bin: Lipid metabolism > lipid degradation > fatty acid degradation > alternative beta-oxidation
